Organism: Oryza sativa Kitaake
Source: MapMan bin assignment (PLAZA 5.0)

Genes assigned to this bin (3):
- OsKitaake01g390300
- OsKitaake01g390400
- OsKitaake03g392000

MapMan bin: Protein biosynthesis > ribosome biogenesis > small ribosomal subunit (SSU) > SSU proteome > component RPS23
Identifier: 17.1.3.1.24
Parent bin: Protein biosynthesis > ribosome biogenesis > small ribosomal subunit (SSU) > SSU proteome
